Organism: Brachypodium distachyon
Source: MapMan bin assignment (PLAZA 5.0)

TATA-box-binding component (3):
- LOC100832670 (TATA-box-binding protein 1)
- LOC100837002 (TATA-binding protein 2)
- LOC100836217 (TATA-binding protein 2)

Component TAF15 (1):
LOC100833358

Component HAF/TAF1 (1):
LOC100835170

Component TAF2 (1):
LOC100821849

Component TAF4 (2):
LOC100829985, LOC100843773

Component TAF7 (1):
LOC100831039

Component TAF8 (3):
- Bradi4g03840
- LOC100844124 (transcription initiation factor TFIID subunit 8)
- LOC104584535 (transcription initiation factor TFIID subunit 8-like)

Component TAF11 (1):
LOC100838901

Component SPT3/TAF13 (1):
LOC100824647

Component TAF14 (1):
- LOC100828557 (transcription initiation factor TFIID subunit 14b)

MapMan bin: RNA biosynthesis > RNA polymerase II-dependent transcription > transcription co-activation > TFIId complex
Identifier: 15.3.4.2
Parent bin: RNA biosynthesis > RNA polymerase II-dependent transcription > transcription co-activation
Child terms with annotated genes: RNA biosynthesis > RNA polymerase II-dependent transcription > transcription co-activation > TFIId complex > TATA-box-binding component (3); RNA biosynthesis > RNA polymerase II-dependent transcription > transcription co-activation > TFIId complex > component TAF15 (1); RNA biosynthesis > RNA polymerase II-dependent transcription > transcription co-activation > TFIId complex > component HAF/TAF1 (1); RNA biosynthesis > RNA polymerase II-dependent transcription > transcription co-activation > TFIId complex > component TAF2 (1); RNA biosynthesis > RNA polymerase II-dependent transcription > transcription co-activation > TFIId complex > component TAF4 (2); RNA biosynthesis > RNA polymerase II-dependent transcription > transcription co-activation > TFIId complex > component TAF7 (1); RNA biosynthesis > RNA polymerase II-dependent transcription > transcription co-activation > TFIId complex > component TAF8 (3); RNA biosynthesis > RNA polymerase II-dependent transcription > transcription co-activation > TFIId complex > component TAF11 (1); RNA biosynthesis > RNA polymerase II-dependent transcription > transcription co-activation > TFIId complex > component SPT3/TAF13 (1); RNA biosynthesis > RNA polymerase II-dependent transcription > transcription co-activation > TFIId complex > component TAF14 (1)
